Organism: Schizosaccharomyces cryophilus OY26. Proteins placed by automatic annotation (unreviewed entries).

Member: tRNA 4-demethylwyosine synthase (AdoMet-dependent) (EC 4.1.3.44). Genes: SPOG_03312 (S9VUK9)
  N(1)-methylguanosine(37) in tRNA(Phe) + pyruvate + S-adenosyl-L-methionine = 4-demethylwyosine(37) in tRNA(Phe) + 5'-deoxyadenosine + L-methionine + CO2 + H2O [RHEA:36347]
Member: tRNA(Phe) {7-[3-amino-3-(methoxycarbonyl)propyl]wyosine(37)-N}-methoxycarbonyltransferase (EC 2.3.1.231); tRNA(Phe) [7-(3-amino-3-carboxypropyl)wyosine(37)-O]-methyltransferase (EC 2.1.1.290). Genes: SPOG_02937 (S9XJG7)
  7-[(3S)-(3-amino-3-methoxycarbonyl)propyl]wyosine(37) in tRNA(Phe) + S-adenosyl-L-methionine + CO2 = wybutosine(37) in tRNA(Phe) + S-adenosyl-L-homocysteine + 2 H(+) [RHEA:37119]
  7-[(3S)-3-amino-3-carboxypropyl]wyosine(37) in tRNA(Phe) + S-adenosyl-L-methionine = 7-[(3S)-(3-amino-3-methoxycarbonyl)propyl]wyosine(37) in tRNA(Phe) + S-adenosyl-L-homocysteine [RHEA:36903]

Pathway: wybutosine-tRNA(Phe) biosynthesis (trna modification) in Schizosaccharomyces cryophilus OY26.
